One subsystem of 272917.10 (emmamglass/ProbioticsAndWomensHealth), a genome-scale metabolic model of Planococcus chinensis: 4 reactions and 15 genes.
The model file names no subsystems; reactions are grouped by the subsystem or pathway that their identifiers have in BiGG, VMH, KEGG or MetaCyc, so a group may be only a fragment of its pathway.
The model names genes by KEGG entries, such as btro:FJR70_10400. These are probably homologs, not this organism's own genes.

reaction | equation | compartment | EC | gene rule | PMID
2-phenyl-1,3-propanediol monocarbamate:NAD+ oxidoreductase | 2-Phenyl-1,3-propanediol monocarbamate + NAD <=> 3-Carbamoyl-2-phenylpropionaldehyde + NADH + H+ | cytosol | 1.1.1.1 | btro:FJR70_10400 or efq:DR75_2149 or bxe:Bxe_B2518 or ptb:DER53_08145 or btk:BT9727_0165 or gym:GYMC10_3212 or pgq:FK545_03755 or reh:H16_B1699 or oih:OB2801 or ene:ENT_01630 | -
4-hydroxy-5-phenyltetrahydro-1,3-oxazin-2-one:NAD+ oxidoreductase | 4-Hydroxy-5-phenyltetrahydro-1,3-oxazin-2-one + NAD => 5-Phenyl-1,3-oxazinane-2,4-dione + NADH + H+ | cytosol | 1.1.1.1 | btro:FJR70_10400 or efq:DR75_2149 or bxe:Bxe_B2518 or ptb:DER53_08145 or btk:BT9727_0165 or gym:GYMC10_3212 or pgq:FK545_03755 or reh:H16_B1699 or oih:OB2801 or ene:ENT_01630 | -
alcophosphamide:NAD+ oxidoreductase | Aldophosphamide + NADH + H+ <=> Alcophosphamide + NAD | cytosol | 1.1.1.1 | btro:FJR70_10400 or efq:DR75_2149 or bxe:Bxe_B2518 or ptb:DER53_08145 or btk:BT9727_0165 or gym:GYMC10_3212 or pgq:FK545_03755 or reh:H16_B1699 or oih:OB2801 or ene:ENT_01630 | -
4-Glutathionyl Cyclophosphamide Hydrolase | GSH + Aldophosphamide <=> 4-Glutathionyl cyclophosphamide + H2O | cytosol | 2.5.1.18 | abs:AZOBR_p1130155 or rbd:ALSL_1589 or dja:HY57_09920 or sas:SAS0873 or bbt:BBta_6889 | -

Genes: btro:FJR70_10400, efq:DR75_2149, bxe:Bxe_B2518, ptb:DER53_08145, btk:BT9727_0165, gym:GYMC10_3212, pgq:FK545_03755, reh:H16_B1699, oih:OB2801, ene:ENT_01630, abs:AZOBR_p1130155, rbd:ALSL_1589, dja:HY57_09920, sas:SAS0873, bbt:BBta_6889

Subsystem: Drug metabolism - cytochrome P450